Pathway: Degradation of flavonoids - Novosphingobium humi
KEGG pathway nhum00946
Organism: Novosphingobium humi (Prokaryotes > Bacteria > Alphaproteobacteria > Novosphingobium)
Projected from a reference pathway through KEGG orthologs, so not all of it need apply to this organism.
Only part of this genome's gene assignments is listed here.
Class: Metabolism > Biosynthesis of other secondary metabolites

## Reactions
Daidzin => Daidzein. Daidzin + H2O <=> Daidzein + beta-D-Glucose (R13051, EC 3.2.1.21). Catalysed by beta-glucosidase: PQ457_01995, PQ457_15025, PQ457_16905, PQ457_17405, PQ457_21575; beta-glucosidase: PQ457_12760, PQ457_12905.
Genistin => Genistein. Genistin + H2O <=> Genistein + beta-D-Glucose (R13052, EC 3.2.1.21). Catalysed by beta-glucosidase: PQ457_01995, PQ457_15025, PQ457_16905, PQ457_17405, PQ457_21575; beta-glucosidase: PQ457_12760, PQ457_12905.
Isoquercitrin => Quercetin. Isoquercitrin + H2O <=> Quercetin + beta-D-Glucose (R13065, EC 3.2.1.21). Catalysed by beta-glucosidase: PQ457_01995, PQ457_15025, PQ457_16905, PQ457_17405, PQ457_21575; beta-glucosidase: PQ457_12760, PQ457_12905.
Naringenin 7-O-beta-D-glucoside => Naringenin. Naringenin 7-O-beta-D-glucoside + H2O <=> Naringenin + beta-D-Glucose (R13081, EC 3.2.1.21). Catalysed by beta-glucosidase: PQ457_01995, PQ457_15025, PQ457_16905, PQ457_17405, PQ457_21575; beta-glucosidase: PQ457_12760, PQ457_12905.
